Pathway: Glycerolipid metabolism - Tuanshanicoccus lijuaniae
KEGG pathway tlj00561
Organism: Tuanshanicoccus lijuaniae (Prokaryotes > Bacteria > Bacilli > Tuanshanicoccus)
Derived from the reference map by orthology, which does not show that the pathway is active here.
Only part of this genome's gene assignments is listed here.
Class: Metabolism > Lipid metabolism

[Reactions]
Glycerol => sn-Glycerol 3-phosphate. ATP + Glycerol <=> ADP + sn-Glycerol 3-phosphate (R00847, EC 2.7.1.30). Catalysed by glycerol kinase: glpK (I4Q36_07690).
Acyl-[acyl-carrier protein] => Acyl phosphate. Acyl-[acyl-carrier protein] + Orthophosphate <=> Acyl phosphate + Acyl-carrier protein (R12240, EC 2.3.1.274). Catalysed by phosphate acyltransferase: plsX (I4Q36_01540).
